One subsystem of Path2Models BMID000000140914, a genome-scale metabolic model of Xanthomonas albilineans (strain GPE PC73 / CFBP 7063): 83 reactions and 89 genes.
The model assigns no subsystems; reactions are grouped by the KEGG pathway of their KEGG reaction, so a group may be only a fragment of its pathway. Arrows are two-way because the pipeline did not curate directions.

reaction | equation | compartment | EC | gene rule | PMID
ATP:pyruvate 2-O-phosphotransferase | pyruvate + ATP ⇌ H(+) + ADP + phosphoenolpyruvate | intracellular | 2.7.1.40 | XALc_2303 or XALc_1592 or XALc_1645 or MetaCyc_GJN1_2295_MONOMER | -
GTP:pyruvate 2-O-phosphotransferase | H(+) + pyruvate + GTP ⇌ H(+) + GDP(2-) + phosphoenolpyruvate | intracellular | 2.7.1.40 | XALc_2303 or XALc_1592 | -
2'-Deoxyguanosine 5'-diphosphate:oxidized-thioredoxin 2'-oxidoreductase | thioredoxin + GDP(2-) ⇌ thioredoxin disulfide + H2O + dGDP | intracellular | 1.17.4.1 | XALc_0161 or XALc_0162 | -
ATP:dGMP phosphotransferase | dGDP + ADP ⇌ ATP + dGMP(2-) | intracellular | 2.7.4.12, 2.7.4.8 | XALc_0797 | -
2'-Deoxyguanosine 5'-monophosphate phosphohydrolase | H2O + dGMP(2-) ⇌ 2'-deoxyguanosine + phosphate | intracellular | 3.1.3.2, 3.1.3.31, 3.1.3.5, 3.1.3.6, 3.6.1.11 | XALc_1157 or XALc_1759 | -
ATP:deoxyguanosine 5'-phosphotransferase | H(+) + dGMP(2-) + ADP ⇌ ATP + 2'-deoxyguanosine | intracellular | 2.7.1.113, 2.7.1.74 | XALc_1157 or XALc_1759 | -
Deoxyguanosine:orthophosphate ribosyltransferase | guanine + 2-deoxy-alpha-D-ribose 1-phosphate(2-) ⇌ 2'-deoxyguanosine + phosphate | intracellular | 2.4.2.1, 2.4.2.4 | - | -
2'-Deoxyguanosine 5'-triphosphate diphosphohydrolase | H2O + dGTP(3-) ⇌ H(+) + diphosphate(3-) + dGMP(2-) | intracellular | 3.5.4.25, 3.6.1.-, 3.6.1.19, 3.6.1.23, 3.6.1.55, 3.6.1.56 | XALc_0794 | -
5-phosphoribosylamine:diphosphate phospho-alpha-D-ribosyltransferase (glutamate-amidating) | H2O + L-glutamine zwitterion + 5-phosphoribosyl diphosphate ⇌ diphosphate(3-) + 5-phosphonato-D-ribosylaminium(1-) + L-glutamate | intracellular | 2.4.2.14 | XALc_0567 or MetaCyc_GJN1_566_MONOMER | -
Xanthosine-5'-phosphate:L-glutamine amido-ligase (AMP-forming) | H2O + 5'-xanthylate(2-) + ATP + L-glutamine zwitterion ⇌ 2 H(+) + diphosphate(3-) + GMP(3-) + AMP + L-glutamate | intracellular | 6.3.4.1, 6.3.5.2 | XALc_0075 or XALc_1579 or MetaCyc_GJN1_75_MONOMER or MetaCyc_GJN1_2088_MONOMER or MetaCyc_GJN1_1576_MONOMER | -
5'-Phosphoribosylformylglycinamide:L-glutamine amido-ligase (ADP-forming) | H2O + ATP + L-glutamine zwitterion + N(2)-formyl-N(1)-(5-phospho-D-ribosyl)glycinamide(2-) ⇌ H(+) + 2-(Formamido)-N1-(5-prime-phosphoribosyl)acetamidine + ADP + L-glutamate + phosphate | intracellular | 6.3.5.3 | XALc_2667 or MetaCyc_GJN1_2659_MONOMER | -
2-(Formamido)-N1-(5-phosphoribosyl)acetamidine cyclo-ligase (ADP-forming) | H(+) + ATP + 2-(Formamido)-N1-(5-prime-phosphoribosyl)acetamidine ⇌ H(+) + 5-amino-1-(5-phosphonato-D-ribosyl)imidazol-3-ium + ADP + phosphate | intracellular | 6.3.3.1 | XALc_2126 or MetaCyc_GJN1_2119_MONOMER | -
5-amino-1-(5-phospho-D-ribosyl)imidazole:carbon-dioxide ligase (ADP-forming) | 2 H(+) + 5-carboxylatoamino-1-(5-O-phosphonato-D-ribosyl)imidazole(3-) + ADP + phosphate ⇌ ATP + 5-amino-1-(5-phosphonato-D-ribosyl)imidazol-3-ium + bicarbonate | intracellular | 6.3.4.18 | XALc_1273 or MetaCyc_GJN1_1272_MONOMER | -
1-(5-phospho-D-ribosyl)-5-amino-4-imidazolecarboxylate carboxy-lyase | 2 H(+) + 5-amino-1-(5-phosphonato-D-ribosyl)imidazole-4-carboxylate ⇌ CO(2) + 5-amino-1-(5-phosphonato-D-ribosyl)imidazol-3-ium | intracellular | 4.1.1.21 | MetaCyc_GJN1_1271_MONOMER or MetaCyc_GJN1_1272_MONOMER | -
ATP:carbamate phosphotransferase | 2 H(+) + carbamoyl phosphate(2-) + ADP ⇌ CO(2) + NH4(+) + ATP | intracellular | 2.7.2.2 | - | -
Xanthosine-5'-phosphate:ammonia ligase (AMP-forming) | 2 H(+) + diphosphate(3-) + GMP(3-) + AMP ⇌ NH4(+) + 5'-xanthylate(2-) + ATP | intracellular | 6.3.4.1, 6.3.5.2 | XALc_0075 or XALc_1579 or MetaCyc_GJN1_1576_MONOMER | -
Adenosine aminohydrolase | H(+) + H2O + adenosine ⇌ NH4(+) + inosine | intracellular | 3.5.4.4 | - | -
Inosine 5'-monophosphate phosphohydrolase | inosine + phosphate ⇌ IMP(2-) + H2O | intracellular | 3.1.3.1, 3.1.3.31, 3.1.3.5 | XALc_1157 or XALc_1759 | -
IMP:L-aspartate ligase (GDP-forming) | H(+) + IMP(2-) + L-aspartate(1-) + GTP ⇌ 2 H(+) + GDP(2-) + N(6)-(1,2-dicarboxylatoethyl)-AMP(4-) + phosphate | intracellular | 6.3.4.4 | XALc_0657 or MetaCyc_GJN1_656_MONOMER | -
N6-(1,2-dicarboxyethyl)AMP AMP-lyase (fumarate-forming) | AMP + fumarate(2-) ⇌ N(6)-(1,2-dicarboxylatoethyl)-AMP(4-) | intracellular | 4.3.2.2 | XALc_1665 or MetaCyc_GJN1_1661_MONOMER | -
ATP:GMP phosphotransferase | H(+) + GMP(3-) + ATP ⇌ GDP(2-) + ADP | intracellular | 2.7.4.8 | XALc_0797 or MetaCyc_GJN1_796_MONOMER | -
guanosine-3',5'-bis(diphosphate) 3'-diphosphohydrolase | H(+) + guanosine 3',5'-bis(diphosphate) + H2O ⇌ diphosphate(3-) + GDP(2-) | intracellular | 3.1.7.2 | XALc_0799 or MetaCyc_GJN1_798_MONOMER | -
polyribonucleotide:phosphate guanylyltransferase | A 3'-phosphopolynucleotide + phosphate ⇌ GDP(2-) + A 3'-phosphopolynucleotide | intracellular | 2.7.7.8 | XALc_1020 | -
polyribonucleotide:phosphate adenylyltransferase | A 3'-phosphopolynucleotide + phosphate ⇌ A 3'-phosphopolynucleotide + ADP | intracellular | 2.7.7.8 | XALc_1020 | -
ATP:polynucleotide adenylyltransferase | ATP + A 3'-phosphopolynucleotide ⇌ diphosphate(3-) + A 3'-phosphopolynucleotide | intracellular | 2.7.7.19, 2.7.7.48, 2.7.7.6 | XALc_0507 or XALc_0508 or XALc_0538 or XALc_0798 | -
GTP:RNA guanylyltransferase (DNA-directed) | A 3'-phosphopolynucleotide + GTP ⇌ diphosphate(3-) + A 3'-phosphopolynucleotide | intracellular | 2.7.7.48, 2.7.7.6 | XALc_0507 or XALc_0508 or XALc_0538 or XALc_0798 | -
ATP diphosphate-lyase (cyclizing; 3',5'-cyclic-AMP-forming) | ATP ⇌ diphosphate(3-) + 3',5'-cyclic AMP(1-) | intracellular | 4.6.1.1 | XALc_2536 | -
Deoxyadenosine 5'-triphosphate:DNA deoxynucleotidyltransferase (DNA-directed) | diphosphate(3-) + DNA ⇌ dATP + DNA | intracellular | 2.7.7.7 | XALc_0002 or XALc_0119 or XALc_0599 or XALc_0612 or XALc_0632 or XALc_2040 or XALc_2478 or XALc_2674 | -
ATP:dADP phosphotransferase | ATP + dADP ⇌ dATP + ADP | intracellular | 2.7.4.6 | XALc_1592 or XALc_2303 or MetaCyc_GJN1_1589_MONOMER | -
dATP:pyruvate 2-O-phosphotransferase | pyruvate + dATP ⇌ H(+) + dADP + phosphoenolpyruvate | intracellular | 2.7.1.40 | XALc_2303 or XALc_1592 | -
2'-Deoxyadenosine 5'-diphosphate:oxidized-thioredoxin 2'-oxidoreductase | thioredoxin + ADP ⇌ thioredoxin disulfide + H2O + dADP | intracellular | 1.17.4.1 | XALc_0161 or XALc_0162 or MetaCyc_GJN1_161_MONOMER or MetaCyc_GJN1_162_MONOMER | -
ATP:dAMP phosphotransferase | dADP + ADP ⇌ ATP + dAMP | intracellular | 2.7.4.11, 2.7.4.3 | XALc_0768 | -
2'-Deoxyadenosine 5'-monophosphate phosphohydrolase | H2O + dAMP ⇌ 2'-deoxyadenosine + phosphate | intracellular | 3.1.3.5 | XALc_1157 or XALc_1759 | -
ATP:deoxyadenosine 5'-phosphotransferase | H(+) + dAMP + ADP ⇌ ATP + 2'-deoxyadenosine | intracellular | 2.7.1.74, 2.7.1.76 | XALc_1157 or XALc_1759 | -
Deoxyadenosine aminohydrolase | H(+) + H2O + 2'-deoxyadenosine ⇌ NH4(+) + 2'-deoxyinosine | intracellular | 3.5.4.17, 3.5.4.4 | - | -
Deoxyinosine:orthophosphate ribosyltransferase | hypoxanthine + 2-deoxy-alpha-D-ribose 1-phosphate(2-) ⇌ phosphate + 2'-deoxyinosine | intracellular | 2.4.2.1, 2.4.2.4 | - | -
Deoxyadenosine:orthophosphate ribosyltransferase | adenine + 2-deoxy-alpha-D-ribose 1-phosphate(2-) ⇌ 2'-deoxyadenosine + phosphate | intracellular | 2.4.2.1, 2.4.2.4 | - | -
dGTP:pyruvate 2-O-phosphotransferase | pyruvate + dGTP(3-) ⇌ H(+) + dGDP + phosphoenolpyruvate | intracellular | 2.7.1.40 | XALc_2303 or XALc_1592 | -
ATP:dGDP phosphotransferase | H(+) + ATP + dGDP ⇌ dGTP(3-) + ADP | intracellular | 2.7.4.6 | XALc_1592 or XALc_2303 or MetaCyc_GJN1_1589_MONOMER | -
Deoxyguanosine 5'-triphosphate:DNA deoxynucleotidyltransferase (DNA-directed) | diphosphate(3-) + DNA ⇌ dGTP(3-) + DNA | intracellular | 2.7.7.7 | XALc_0002 or XALc_0119 or XALc_0599 or XALc_0612 or XALc_0632 or XALc_2040 or XALc_2478 or XALc_2674 | -
IMP:diphosphate phospho-D-ribosyltransferase | hypoxanthine + 5-phosphoribosyl diphosphate ⇌ diphosphate(3-) + IMP(2-) | intracellular | 2.4.2.8 | XALc_2533 | -
IMP:NAD+ oxidoreductase | H(+) + NADH(2-) + 5'-xanthylate(2-) ⇌ IMP(2-) + H2O + NAD(+) | intracellular | 1.1.1.205 | XALc_1580 or MetaCyc_GJN1_1577_MONOMER | -
Inosine 5'-triphosphate pyrophosphohydrolase | H2O + ITP(3-) ⇌ H(+) + diphosphate(3-) + IMP(2-) | intracellular | 3.6.1.-, 3.6.1.19, 3.6.1.8 | XALc_2209 or XALc_0794 | -
IMP 1,2-hydrolase (decyclizing) | IMP(2-) + H2O ⇌ 5-formamido-1-(5-phospho-D-ribosyl)imidazole-4-carboxamide(2-) | intracellular | 2.1.2.3, 3.5.4.10 | XALc_0307 or MetaCyc_GJN1_307_MONOMER | -
10-Formyltetrahydrofolate:5'-phosphoribosyl-5-amino-4-imidazolecarboxamide formyltransferase | 10-formyltetrahydrofolate(2-) + 5-amino-1-(5-phospho-D-ribosyl)imidazole-4-carboxamide(2-) ⇌ 5-formamido-1-(5-phospho-D-ribosyl)imidazole-4-carboxamide(2-) + (6S)-5,6,7,8-tetrahydrofolate | intracellular | 2.1.2.3 | XALc_0307 or XALc_0906 or XALc_2128 or MetaCyc_GJN1_307_MONOMER | -
5-formaminoimidazole-4-carboxamide-1-beta-D-ribofuranosyl 5'-monophosphate synthetase | ATP + 5-amino-1-(5-phospho-D-ribosyl)imidazole-4-carboxamide(2-) + formate ⇌ 5-formamido-1-(5-phospho-D-ribosyl)imidazole-4-carboxamide(2-) + ADP + phosphate | intracellular | 6.3.4.- | XALc_0307 | -
10-Formyltetrahydrofolate:5'-phosphoribosylglycinamide formyltransferase | H(+) + N(2)-formyl-N(1)-(5-phospho-D-ribosyl)glycinamide(2-) + (6S)-5,6,7,8-tetrahydrofolate ⇌ 10-formyltetrahydrofolate(2-) + N(1)-(5-phospho-D-ribosyl)glycinamide(1-) | intracellular | 2.1.2.2 | XALc_0906 or XALc_2128 or XALc_0307 or MetaCyc_GJN1_2121_MONOMER | -
5-Phospho-D-ribosylamine:glycine ligase (ADP-forming) | H(+) + N(1)-(5-phospho-D-ribosyl)glycinamide(1-) + ADP + phosphate ⇌ glycine + ATP + 5-phosphonato-D-ribosylaminium(1-) | intracellular | 6.3.4.13 | XALc_0306 or MetaCyc_GJN1_306_MONOMER | -
5'-Inosinate phosphoribohydrolase | hypoxanthine + D-ribose 5-phosphate ⇌ IMP(2-) + H2O | intracellular | 3.2.2.12 | XALc_2533 | -
XMP:pyrophosphate phosphoribosyltransferase | 9H-xanthine + 5-phosphoribosyl diphosphate ⇌ diphosphate(3-) + 5'-xanthylate(2-) | intracellular | 2.4.2.22, 2.4.2.8 | XALc_2533 | -
GMP:diphosphate 5-phospho-alpha-D-ribosyltransferase | guanine + 5-phosphoribosyl diphosphate ⇌ diphosphate(3-) + GMP(3-) | intracellular | 2.4.2.22, 2.4.2.7, 2.4.2.8 | XALc_2533 or MetaCyc_GJN1_2524_MONOMER | -
Guanosine 5'-monophosphate phosphohydrolase | guanosine + phosphate ⇌ GMP(3-) + H2O | intracellular | 3.1.3.1, 3.1.3.2, 3.1.3.25, 3.1.3.31, 3.1.3.5, 3.1.3.6, 3.6.1.11 | XALc_1157 or XALc_1759 | -
GTP diphosphohydrolase (diphosphate-forming) | H2O + GTP ⇌ H(+) + diphosphate(3-) + GMP(3-) | intracellular | 3.5.4.25, 3.6.1.19, 3.6.1.55, 3.6.1.8, 3.6.1.9 | XALc_2209 or XALc_0794 | -
ATP:sulfate adenylyltransferase | H(+) + ATP + sulfate ⇌ diphosphate(3-) + adenosine 5'-phosphosulfate | intracellular | 2.7.7.4 | XALc_2296 or XALc_2297 or MetaCyc_GJN1_2289_MONOMER | -
ATP:adenylylsulfate 3'-phosphotransferase | H(+) + 3'-phosphoadenosine-5'-phosphosulfate + ADP ⇌ adenosine 5'-phosphosulfate + ATP | intracellular | 2.7.1.25 | XALc_2296 or XALc_2210 or MetaCyc_GJN1_2288_MONOMER | -
XTP pyrophosphohydrolase | H(+) + diphosphate(3-) + 5'-xanthylate(2-) ⇌ XTP(3-) + H2O | intracellular | 3.6.1.-, 3.6.1.19 | XALc_0794 | -
ATP diphosphohydrolase (diphosphate-forming) | H2O + ATP ⇌ H(+) + diphosphate(3-) + AMP | intracellular | 3.6.1.8, 6.5.1.1, 6.5.1.3 | XALc_2209 | -
2'-Deoxyinosine-5'-triphosphate pyrophosphohydrolase | dITP + H2O ⇌ H(+) + diphosphate(3-) + dIMP | intracellular | 3.6.1.-, 3.6.1.19 | XALc_0794 | -
GTP diphosphate-lyase (cyclizing; 3',5'-cyclic-GMP-forming) | diphosphate(3-) + 3',5'-cyclic GMP(1-) ⇌ GTP | intracellular | 4.6.1.1, 4.6.1.2 | XALc_2536 | -
AMP:diphosphate phospho-D-ribosyltransferase | adenine + 5-phosphoribosyl diphosphate ⇌ diphosphate(3-) + AMP | intracellular | 2.4.2.7, 2.4.2.8 | - | -
Xanthosine 5'-phosphate phosphohydrolase | H2O + 5'-xanthylate(2-) ⇌ xanthosine + phosphate | intracellular | 3.1.3.5 | XALc_1157 or XALc_1759 | -
Xanthosine:orthophosphate ribosyltransferase | 9H-xanthine + alpha-D-ribose 1-phosphate(2-) ⇌ xanthosine + phosphate | intracellular | 2.4.2.-, 2.4.2.1 | MetaCyc_GJN1_2523_MONOMER | -
ATP:GDP phosphotransferase | H(+) + GTP + ADP ⇌ ATP + GDP(2-) | intracellular | 2.7.4.6, 2.7.4.8 | XALc_1592 or XALc_2303 or MetaCyc_GJN1_1589_MONOMER | -
GTP phosphohydrolase | H(+) + H2O + GTP ⇌ H(+) + GDP(2-) + phosphate | intracellular | 3.6.1.15, 3.6.1.3, 3.6.1.5, 3.6.5.-, 3.6.5.1, 3.6.5.2, 3.6.5.3, 3.6.5.4, 3.6.5.5, 3.6.5.6, 3.6.5.n1 | MetaCyc_GJN1_871_MONOMER | -
inosine:phosphate alpha-D-ribosyltransferase | hypoxanthine + alpha-D-ribose 1-phosphate(2-) ⇌ inosine + phosphate | intracellular | 2.4.2.1, 2.4.2.15, 2.4.2.44 | - | -
ATP:D-ribose-5-phosphate diphosphotransferase | H(+) + AMP + 5-phosphoribosyl diphosphate ⇌ ATP + D-ribose 5-phosphate | intracellular | 2.7.6.1 | XALc_0492 or MetaCyc_GJN1_491_MONOMER | -
D-Ribose 1,5-phosphomutase | alpha-D-ribose 1-phosphate(2-) ⇌ D-ribose 5-phosphate | intracellular | 5.4.2.2, 5.4.2.7 | XALc_0375 or XALc_2692 | -
ADP-ribose ribophosphohydrolase | H2O + ADP-D-ribose ⇌ 2 H(+) + AMP + D-ribose 5-phosphate | intracellular | 3.6.1.-, 3.6.1.13, 3.6.1.21, 3.6.1.53 | XALc_0464 or XALc_2211 or MetaCyc_GJN1_2203_MONOMER | -
1-(5'-Phosphoribosyl)-5-amino-4-(N-succinocarboxamide)-imidazole AMP-lyase | (2S)-2-[5-amino-1-(5-O-phosphonato-beta-D-ribosyl)imidazole-4-carboxamido]succinate ⇌ 5-amino-1-(5-phospho-D-ribosyl)imidazole-4-carboxamide(2-) + fumarate(2-) | intracellular | 4.3.2.2 | XALc_1665 or MetaCyc_GJN1_1661_MONOMER | -
1-(5-Phosphoribosyl)-5-amino-4-carboxyimidazole:L-aspartate ligase (ADP-forming) | H(+) + (2S)-2-[5-amino-1-(5-O-phosphonato-beta-D-ribosyl)imidazole-4-carboxamido]succinate + ADP + phosphate ⇌ ATP + L-aspartate(1-) + 5-amino-1-(5-phosphonato-D-ribosyl)imidazole-4-carboxylate | intracellular | 6.3.2.6 | XALc_0274 or MetaCyc_GJN1_274_MONOMER | -
5-carboxyamino-1-(5-phospho-D-ribosyl)imidazole carboxymutase | 5-amino-1-(5-phosphonato-D-ribosyl)imidazole-4-carboxylate ⇌ 5-carboxylatoamino-1-(5-O-phosphonato-D-ribosyl)imidazole(3-) | intracellular | 5.4.99.18 | XALc_1272 or MetaCyc_GJN1_1271_MONOMER | -
ATP:ADP phosphatransferase | ATP + ADP ⇌ ATP + ADP | intracellular | 2.4.2.12, 2.7.4.6, 3.6.4.10 | XALc_1592 or XALc_2303 | -
ATP:AMP phosphotransferase | AMP + ATP ⇌ 2 ADP | intracellular | 2.7.4.3 | XALc_0768 or MetaCyc_GJN1_767_MONOMER | -
ATP:adenosine 5'-phosphotransferase | H(+) + AMP + ADP ⇌ adenosine + ATP | intracellular | 2.7.1.20, 2.7.1.74 | XALc_0804 or XALc_1157 or XALc_1759 | -
Adenosine 5'-monophosphate phosphohydrolase | adenosine + phosphate ⇌ AMP + H2O | intracellular | 3.1.3.1, 3.1.3.2, 3.1.3.31, 3.1.3.5, 3.1.3.6, 3.6.1.11, 3.6.1.5, 3.6.1.9 | XALc_1157 or XALc_1759 or XALc_0804 | -
Adenosine:phosphate alpha-D-ribosyltransferase | adenosine + phosphate ⇌ adenine + alpha-D-ribose 1-phosphate(2-) | intracellular | 2.4.2.1, 2.4.2.28 | - | -
guanosine:phosphate alpha-D-ribosyltransferase | guanine + alpha-D-ribose 1-phosphate(2-) ⇌ guanosine + phosphate | intracellular | 2.4.2.1, 2.4.2.15 | MetaCyc_GJN1_2523_MONOMER | -
ATP:IDP phosphotransferase | H(+) + ATP + IDP ⇌ ITP(3-) + ADP | intracellular | 2.7.4.6 | XALc_1592 | -
guanosine 3'-diphosphate 5'-triphosphate 5'-phosphohydrolase | 2 H(+) + guanosine 3',5'-bis(diphosphate) + phosphate ⇌ H(+) + guanosine 3'-diphosphate 5'-triphosphate + H2O | intracellular | 3.6.1.11, 3.6.1.40 | XALc_0572 or MetaCyc_GJN1_571_MONOMER | -
ATP:GTP 3'-diphosphotransferase | H(+) + AMP + guanosine 3'-diphosphate 5'-triphosphate ⇌ ATP + GTP | intracellular | 2.7.6.5 | XALc_2252 or MetaCyc_GJN1_798_MONOMER | -
P1,P4-bis(5'-adenosyl)-tetraphosphate nucleotidebisphosphohydrolase | 2 H(+) + 2 ADP ⇌ P(1),P(4)-bis(5'-adenosyl) tetraphosphate(4-) + H2O | intracellular | 3.6.1.41 | XALc_2766 or MetaCyc_GJN1_2758_MONOMER | -
ATP phosphohydrolase | H2O + ATP ⇌ H(+) + ADP + phosphate | intracellular | 3.6.3.6 | XALc_2209 or MetaCyc_GJN1_158_MONOMER or MetaCyc_GJN1_1453_MONOMER or MetaCyc_GJN1_1790_MONOMER or MetaCyc_GJN1_2239_MONOMER | -
ATP:dIDP phosphotransferase | dIDP + ATP ⇌ dITP + ADP | intracellular | 2.7.4.6 | XALc_1592 | -

Genes: XALc_2303, XALc_1592, XALc_1645, MetaCyc_GJN1_2295_MONOMER, XALc_0492, MetaCyc_GJN1_491_MONOMER, XALc_0375, XALc_2692, XALc_0161, XALc_0162, XALc_0567, MetaCyc_GJN1_566_MONOMER, XALc_0306, MetaCyc_GJN1_306_MONOMER, XALc_0906, XALc_2128, XALc_0307, MetaCyc_GJN1_2121_MONOMER, XALc_2126, MetaCyc_GJN1_2119_MONOMER, MetaCyc_GJN1_307_MONOMER, XALc_1665, MetaCyc_GJN1_1661_MONOMER, XALc_0274, MetaCyc_GJN1_274_MONOMER, XALc_1020, XALc_2536, XALc_0507, XALc_0508, XALc_0538, XALc_0798, XALc_0002, XALc_0119, XALc_0599, XALc_0612, XALc_0632, XALc_2040, XALc_2478, XALc_2674, MetaCyc_GJN1_1589_MONOMER, MetaCyc_GJN1_161_MONOMER, MetaCyc_GJN1_162_MONOMER, XALc_0768, MetaCyc_GJN1_767_MONOMER, XALc_0657, MetaCyc_GJN1_656_MONOMER, XALc_1157, XALc_1759, XALc_0804, XALc_1580, MetaCyc_GJN1_1577_MONOMER, XALc_0075, XALc_1579, MetaCyc_GJN1_1576_MONOMER, MetaCyc_GJN1_75_MONOMER, MetaCyc_GJN1_2088_MONOMER, XALc_2533, MetaCyc_GJN1_2524_MONOMER, XALc_0797, MetaCyc_GJN1_796_MONOMER, XALc_0799, MetaCyc_GJN1_798_MONOMER, XALc_0572, MetaCyc_GJN1_571_MONOMER, XALc_2252, XALc_2766, MetaCyc_GJN1_2758_MONOMER, XALc_2296, XALc_2297, MetaCyc_GJN1_2289_MONOMER, XALc_2210, MetaCyc_GJN1_2288_MONOMER, XALc_2667, MetaCyc_GJN1_2659_MONOMER, XALc_2209, XALc_0794, MetaCyc_GJN1_158_MONOMER, MetaCyc_GJN1_1453_MONOMER, MetaCyc_GJN1_1790_MONOMER, MetaCyc_GJN1_2239_MONOMER, XALc_0464, XALc_2211, MetaCyc_GJN1_2203_MONOMER, XALc_1273, MetaCyc_GJN1_1272_MONOMER, XALc_1272, MetaCyc_GJN1_1271_MONOMER, MetaCyc_GJN1_871_MONOMER, MetaCyc_GJN1_2523_MONOMER

Subsystem: Purine metabolism